Organism: Solidesulfovibrio fructosivorans JJ]. Proteins placed by automatic annotation (unreviewed entries).

Member: dTDP-4-dehydrorhamnose 3,5-epimerase (EC 5.1.3.13). Genes: DesfrDRAFT_3696 (E1K1E6)
  dTDP-4-dehydro-6-deoxy-alpha-D-glucose = dTDP-4-dehydro-beta-L-rhamnose [RHEA:16969]
Member: dTDP-4-dehydrorhamnose reductase (EC 1.1.1.133). Genes: DesfrDRAFT_1981 (E1JWI2), DesfrDRAFT_2391 (E1JXP2), DesfrDRAFT_2448 (E1JXU9)
  dTDP-beta-L-rhamnose + NADP(+) = dTDP-4-dehydro-beta-L-rhamnose + NADPH + H(+) [RHEA:21796]

Pathway: dTDP-L-rhamnose biosynthesis (carbohydrate biosynthesis) in Solidesulfovibrio fructosivorans JJ].
